Riboflavin metabolism in Clostridium paradoxum JW YL 7 DSM 7308
Subsystem of EMBL GEMs Clostridium paradoxum JW YL 7 DSM 7308, a genome-scale metabolic model of Clostridium paradoxum JW YL 7 DSM 7308. It holds 3 reactions and 3 genes.
The model file names no subsystems; reactions are grouped by the subsystem or pathway that their identifiers have in BiGG, VMH, KEGG or MetaCyc, so a group may be only a fragment of its pathway.

1. ACP1 FMN (ACP1_FMN), EC 3.1.3.2
   FMN + H2O => Phosphate + Riboflavin  (cytosol)
   Genes: WP_066069816.1

2. GTP cyclohydrolase II (GTPCII)
   GTP + 3 H2O => Formate + 2 H+ + Diphosphate + 2 5 Diamino 6 hydroxy 4 5 phosphoribosylamino pyrimidine  (cytosol)
   Genes: WP_066071892.1

3. Diaminohydroxyphosphoribosylaminopyrimidine deaminase (DHPPDA)
   H+ + H2O + 2 5 Diamino 6 hydroxy 4 5 phosphoribosylamino pyrimidine => 5-Amino-6-(5'-phosphoribosylamino)uracil + Ammonium  (cytosol)
   Genes: WP_066071887.1

Genes: WP_066069816.1, WP_066071887.1, WP_066071892.1